Tyrosine metabolism - Rathayibacter tritici
KEGG pathway rtn00350
Organism: Rathayibacter tritici (Prokaryotes > Bacteria > Actinomycetota > Rathayibacter)
Genes are placed on KEGG's reference pathway by orthology. The organism may not use every step.
Class: Metabolism > Amino acid metabolism

[Reactions]
L-Tyrosine <=> 3-(4-Hydroxyphenyl)pyruvate. L-Tyrosine + 2-Oxoglutarate <=> 3-(4-Hydroxyphenyl)pyruvate + L-Glutamate (R00734, EC 2.6.1.1, 2.6.1.9). Catalysed by aspartate aminotransferase: A6122_0638, A6122_2312; histidinol-phosphate aminotransferase: A6122_0275, A6122_1010.
Succinate semialdehyde => Succinate. Succinate semialdehyde + NAD+ + H2O <=> Succinate + NADH + H+ (R00713, EC 1.2.1.16). Catalysed by succinate-semialdehyde dehydrogenase / glutarate-semialdehyde dehydrogenase: A6122_2133.
Succinate semialdehyde => Succinate. Succinate semialdehyde + NADP+ + H2O <=> Succinate + NADPH + H+ (R00714, EC 1.2.1.16, 1.2.1.79). Catalysed by succinate-semialdehyde dehydrogenase / glutarate-semialdehyde dehydrogenase: A6122_2133.

[Compounds on the reference map, across all species]
Pyruvate; Succinate; L-Tyrosine; Fumarate; Phenol; Acetoacetate; Succinate semialdehyde; 3,4-Dihydroxy-L-phenylalanine; Tyramine; Hydroquinone; Homogentisate; L-Noradrenaline; 2,5-Dihydroxybenzoate; 4-Hydroxyphenylacetate; L-Adrenaline; 4-Coumarate; Dopaquinone; 4-Maleylacetoacetate; 3,5-Diiodo-L-tyrosine; 4-Fumarylacetoacetate; 3,4-Dihydroxyphenylacetate; 3-(4-Hydroxyphenyl)pyruvate; Maleic acid; L-Dopachrome; Thyroxine; Rosmarinate; Maleylpyruvate; N-Methyltyramine; Triiodothyronine; 3-Fumarylpyruvate; 3-Iodo-L-tyrosine; 2-Oxohept-3-enedioate; 4-Chlorophenylacetate; Dopamine; 4-Hydroxyphenylacetaldehyde; (R)-3-(4-Hydroxyphenyl)lactate; 3,4-Dihydroxyphenylacetaldehyde; 3-(3,4-Dihydroxyphenyl)pyruvate; 5-Carboxy-2-oxohept-3-enedioate; 5,6-Dihydroxyindole-2-carboxylate; 5-Carboxymethyl-2-hydroxymuconate; 3-Amino-3-(4-hydroxyphenyl)propanoate; 2-Hydroxy-5-carboxymethylmuconate semialdehyde; 4-(L-Alanin-3-yl)-2-hydroxy-cis,cis-muconate 6-semialdehyde; 5-(L-Alanin-3-yl)-2-hydroxy-cis,cis-muconate 6-semialdehyde; 4-Hydroxyphenylacetyl-CoA; 2-Hydroxy-3-(4-hydroxyphenyl)propenoate; 3,4-Dihydroxyphenylethyleneglycol; 3,4-Dihydroxymandelaldehyde; 5,6-Dihydroxyindole; Indole-5,6-quinone; 3,4-Dihydroxymandelate; 3-Methoxy-4-hydroxyphenylacetaldehyde; Homovanillate; 3-Methoxy-4-hydroxyphenylglycolaldehyde; 3-Methoxy-4-hydroxymandelate; Gentisate aldehyde; 3-Methoxytyramine; L-Metanephrine; L-Normetanephrine; 3-Hydroxyphenylacetate; 3-Methoxy-4-hydroxyphenylethyleneglycol; 4-Hydroxyphenylacetylglutamic acid; p-Hydroxyphenylacetylglycine; 2-Hydroxyhepta-2,4-dienedioate; 2-Carboxy-2,3-dihydro-5,6-dihydroxyindole; 4-Hydroxyphenylethanol; Salidroside; Stizolobate; Stizolobinate; Hordenine; 2,4-Dihydroxyhept-2-enedioate; 3,4-Dihydroxyphenylpropanoate; Cysteinyldopa; Phaeomelanin; Eumelanin; 5,6-Indolequinone-2-carboxylic acid; (R)-3-(3,4-Dihydroxyphenyl)lactate

[Related pathways]
Citrate cycle (TCA cycle); Phenylalanine metabolism; Phenylalanine, tyrosine and tryptophan biosynthesis; Pyruvate metabolism; Butanoate metabolism
